Organism: Mixta tenebrionis. Proteins placed by automatic annotation (unreviewed entries).

Member: enoyl-[acyl-carrier-protein] reductase (NADH) (EC 1.3.1.9). Genes: fabI (FKM52_06965, A0A506VB89)
  a 2,3-saturated acyl-[ACP] + NAD(+) = a (2E)-enoyl-[ACP] + NADH + H(+) [RHEA:10240]
Member: beta-ketoacyl-[acyl-carrier-protein] synthase III (EC 2.3.1.180). Genes: fabH (FKM52_01615, A0A506VG97)
  malonyl-[ACP] + acetyl-CoA + H(+) = 3-oxobutanoyl-[ACP] + CO2 + CoA [RHEA:12080]
Member: 3-hydroxyacyl-[acyl-carrier-protein] dehydratase (EC 4.2.1.59); trans-2-decenoyl-[acyl-carrier-protein] isomerase (EC 5.3.3.14). Genes: fabA (FKM52_02155, A0A506VHL8)
  a (3R)-hydroxyacyl-[ACP] = a (2E)-enoyl-[ACP] + H2O [RHEA:13097]
  (3R)-hydroxydecanoyl-[ACP] = (2E)-decenoyl-[ACP] + H2O [RHEA:41860]
  (2E)-decenoyl-[ACP] = (3Z)-decenoyl-[ACP] [RHEA:23568]
Member: 3-oxoacyl-[acyl-carrier-protein] reductase (EC 1.1.1.100). Genes: fabG (FKM52_01605, A0A506VI45)
  a (3R)-hydroxyacyl-[ACP] + NADP(+) = a 3-oxoacyl-[ACP] + NADPH + H(+) [RHEA:17397]
Member: beta-ketoacyl-[acyl-carrier-protein] synthase I (EC 2.3.1.41). Genes: fabB (FKM52_19775, A0A506V0E7)
  a fatty acyl-[ACP] + malonyl-[ACP] + H(+) = a 3-oxoacyl-[ACP] + holo-[ACP] + CO2 [RHEA:22836]
  (3Z)-decenoyl-[ACP] + malonyl-[ACP] + H(+) = 3-oxo-(5Z)-dodecenoyl-[ACP] + holo-[ACP] + CO2 [RHEA:54940]
Member: beta-ketoacyl-[acyl-carrier-protein] synthase I (EC 2.3.1.41); beta-ketoacyl-[acyl-carrier-protein] synthase II (EC 2.3.1.179). Genes: fabF (FKM52_01595, A0A506VHJ9)
  a fatty acyl-[ACP] + malonyl-[ACP] + H(+) = a 3-oxoacyl-[ACP] + holo-[ACP] + CO2 [RHEA:22836]
  (9Z)-hexadecenoyl-[ACP] + malonyl-[ACP] + H(+) = 3-oxo-(11Z)-octadecenoyl-[ACP] + holo-[ACP] + CO2 [RHEA:55040]
Member: [acyl-carrier-protein] S-malonyltransferase (EC 2.3.1.39). Genes: mdcH (FKM52_18785, A0A506V2R6), FKM52_01900 (A0A506VF68), fabD (FKM52_01610, A0A506VFN3)
  holo-[ACP] + malonyl-CoA = malonyl-[ACP] + CoA [RHEA:41792]
Other members. Genes: FKM52_05610 (A0A506VAS7), accB (FKM52_02985, A0A506VDM5), acpP (FKM52_01600, A0A506VE89), FKM52_01940 (A0A506VHQ8)

Pathway: fatty acid biosynthesis (lipid metabolism) in Mixta tenebrionis.
